Pentose phosphate pathway in Daphnia barbata

Class: Carbohydrate degradation. Proteins placed by automatic annotation (unreviewed entries).

Sub-pathway: D-ribose 5-phosphate from D-ribulose 5-phosphate (non-oxidative stage)
Step 1 of 1: ribose-5-phosphate isomerase (EC 5.3.1.6). Genes: EOG090X0ACL (A0A4Y7M158)
  aldehydo-D-ribose 5-phosphate = D-ribulose 5-phosphate [RHEA:14657]
